Organism: Croceibacterium mercuriale. Proteins placed by automatic annotation (unreviewed entries).

Other members. Genes: PK98_09495 (A0A0B2C343)

Pathway: nitrate reduction (assimilation) (nitrogen metabolism) in Croceibacterium mercuriale.
